One subsystem of EMBL GEMs Chryseobacterium formosense LMG 24722, a genome-scale metabolic model of Chryseobacterium formosense LMG 24722: 18 reactions and 13 genes.
The model file names no subsystems; reactions are grouped by the subsystem or pathway that their identifiers have in BiGG, VMH, KEGG or MetaCyc, so a group may be only a fragment of its pathway.

1. L-alanyl-gamma-L-glutamate peptidase, EC 3.4.13.18
   L-alanine-L-glutamate + H2O => L-Alanine + L-Glutamate  (cytosol)
   Genes: WP_034673312.1

2. Murein D,D-endopeptidase (murein5px4p) (periplasm)
   H2O + Two disacharide linked murein units, pentapeptide crosslinked tetrapeptide (A2pm->D-ala) (middle of chain) => Two linked disacharide pentapeptide and tetrapeptide murein units (uncrosslinked, middle of chain)  (periplasm)
   Genes: WP_034676458.1 or WP_034678674.1

3. Murein D,D-endopeptidase (murein4px4px4p) (periplasm)
   H2O + Three disacharide linked murein units (tetrapeptide crosslinked tetrapeptide (A2pm->D-ala) & tetrapeptide corsslinked tetrapeptide (A2pm->D-ala)) (middle of chain) => Three disacharide linked murein units (tetrapeptide crosslinked tetrapeptide (A2pm->D-ala), one uncrosslinked tetrapaptide) (middle of chain)  (periplasm)
   Genes: WP_034676458.1 or WP_034678674.1

4. Murein lytic transglycosylase (murein4px4p4p) (periplasm)
   Three disacharide linked murein units (tetrapeptide crosslinked tetrapeptide (A2pm->D-ala), one uncrosslinked tetrapaptide) (middle of chain) => N-Acetyl-D-glucosamine(anhydrous)N-Acetylmuramyl-tetrapeptide + Two disacharide linked murein units, tetrapeptide corsslinked tetrapeptide (A2pm->D-ala) (middle of chain)  (periplasm)
   Genes: WP_034674710.1

5. N-Acetyl-D-glucosamine(anhydrous)N-Acetylmuramyl-tetrapeptide amidase (periplasm)
   N-Acetyl-D-glucosamine(anhydrous)N-Acetylmuramyl-tetrapeptide + H2O => L-alanine-D-glutamate-meso-2,6-diaminoheptanedioate-D-alanine + N-Acetyl-D-glucosamine(anhydrous)N-Acetylmuramic acid  (periplasm)
   Genes: WP_051882910.1

6. Tetrapeptide (LalaDgluMdapDala) transport via ABC system (periplasm)
   ATP [cytosol] + H2O [cytosol] + L-alanine-D-glutamate-meso-2,6-diaminoheptanedioate-D-alanine [periplasm] => L-alanine-D-glutamate-meso-2,6-diaminoheptanedioate-D-alanine [cytosol] + ADP [cytosol] + H+ [cytosol] + Phosphate [cytosol]

7. Tetrapeptide L,D-carboxypeptidase
   L-alanine-D-glutamate-meso-2,6-diaminoheptanedioate-D-alanine + H2O => L-alanine-D-glutamate-meso-2,6-diaminoheptanedioate + D-Alanine  (cytosol)
   Genes: WP_034672903.1

8. UDP-N-acetylmuramate:L-alanyl-gamma-D-glutamyl-meso-diaminopimelate ligase
   L-alanine-D-glutamate-meso-2,6-diaminoheptanedioate + ATP + UDP-N-acetylmuramate => ADP + H+ + Phosphate + UDP-N-acetylmuramoyl-L-alanyl-D-gamma-glutamyl-meso-2,6-diaminopimelate  (cytosol)
   Genes: WP_034674108.1

9. UDP-N-acetylmuramate:L-alanyl-gamma-D-glutamyl-meso-diaminopimelate-D-alanine ligase
   L-alanine-D-glutamate-meso-2,6-diaminoheptanedioate-D-alanine + ATP + UDP-N-acetylmuramate => ADP + H+ + Phosphate + UDP-N-acetylmuramoyl-L-alanyl-D-gamma-glutamyl-meso-2,6-diaminopimelate-D-alanine  (cytosol)
   Genes: WP_034674108.1

10. UDP-N-acetylmuramoyl-L-alanyl-D-gamma-glutamyl-meso-2,6-diaminopimelate-D-alanine L,D-carboxypeptidase
   H2O + UDP-N-acetylmuramoyl-L-alanyl-D-gamma-glutamyl-meso-2,6-diaminopimelate-D-alanine => D-Alanine + UDP-N-acetylmuramoyl-L-alanyl-D-gamma-glutamyl-meso-2,6-diaminopimelate  (cytosol)
   Genes: WP_034672903.1

11. Murein D,D-endopeptidase (murein4px4p) (periplasm)
   H2O + Two disacharide linked murein units, tetrapeptide corsslinked tetrapeptide (A2pm->D-ala) (middle of chain) => Two linked disacharide tetrapeptide murein units (uncrosslinked, middle of chain)  (periplasm)
   Genes: WP_034676458.1 or WP_034678674.1

12. Murein lytic transglycosylase (murein4p4p) (periplasm)
   Two linked disacharide tetrapeptide murein units (uncrosslinked, middle of chain) => 2 N-Acetyl-D-glucosamine(anhydrous)N-Acetylmuramyl-tetrapeptide  (periplasm)
   Genes: WP_034674710.1

13. Murein L,D-endopeptidase (murein3px3p) (periplasm)
   H2O + Two disacharide linked murein units, tripeptide crosslinked tripeptide (A2pm->A2pm) (middle of chain) => Two linked disacharide tripeptide murein units (uncrosslinked, middle of chain)  (periplasm)
   Genes: WP_034673108.1 or WP_034676944.1 or WP_034677651.1 or WP_034678126.1 or WP_034679389.1 or WP_051882606.1

14. Murein lytic transglycosylase (murein3p3p) (periplasm)
   Two linked disacharide tripeptide murein units (uncrosslinked, middle of chain) => 2 N-Acetyl-D-glucosamine(anhydrous)N-Acetylmuramyl-tripeptide  (periplasm)
   Genes: WP_034674710.1

15. N-Acetyl-D-glucosamine(anhydrous)N-Acetylmuramyl-tripeptide amidase (periplasm)
   N-Acetyl-D-glucosamine(anhydrous)N-Acetylmuramyl-tripeptide + H2O => L-alanine-D-glutamate-meso-2,6-diaminoheptanedioate + N-Acetyl-D-glucosamine(anhydrous)N-Acetylmuramic acid  (periplasm)
   Genes: WP_051882910.1

16. Tripeptide (LalaDgluMdap) transport via ABC system (periplasm)
   ATP [cytosol] + H2O [cytosol] + L-alanine-D-glutamate-meso-2,6-diaminoheptanedioate [periplasm] => L-alanine-D-glutamate-meso-2,6-diaminoheptanedioate [cytosol] + ADP [cytosol] + H+ [cytosol] + Phosphate [cytosol]

17. Murein L,D-endopeptidase (murein5px3p) (periplasm)
   H2O + Two disacharide linked murein units, pentapeptide corsslinked tripeptide (A2pm->A2pm) (middle of chain) => Two linked disacharide pentapeptide and tripeptide murein units (uncrosslinked, middle of chain)  (periplasm)
   Genes: WP_034673108.1 or WP_034676944.1 or WP_034677651.1 or WP_034678126.1 or WP_034679389.1 or WP_051882606.1

18. Murein lytic transglycosylase (murein4p3p) (periplasm)
   Two linked disacharide tetrapeptide and tripeptide murein units (uncrosslinked, middle of chain) => N-Acetyl-D-glucosamine(anhydrous)N-Acetylmuramyl-tripeptide + N-Acetyl-D-glucosamine(anhydrous)N-Acetylmuramyl-tetrapeptide  (periplasm)
   Genes: WP_034674710.1

Subsystem: Murein Recycling